Pathway: RNA degradation - Thiothrix lacustris
KEGG pathway tlc03018
Organism: Thiothrix lacustris (Prokaryotes > Bacteria > other Gammaproteobacteria > Thiothrix)
Projected from a reference pathway through KEGG orthologs, so not all of it need apply to this organism.
Class: Genetic Information Processing > Folding, sorting and degradation

The correct processing, quality control and turnover of cellular RNA molecules are critical to many aspects in the expression of genetic information. In eukaryotes, two major pathways of mRNA decay exist and both pathways are initiated by poly(A) shortening of the mRNA. In the 5' to 3' pathway, this is followed by decapping which then permits the 5' to 3' exonucleolytic degradation of transcripts. In the 3' to 5' pathway, the exosome, a large multisubunit complex, plays a key role. The exosome exists in archaeal cells, too. In bacteria, endoribonuclease E, a key enzyme involved in RNA decay and processing, organizes a protein complex called degradosome. RNase E or R interacts with the phosphate-dependent exoribonuclease polynucleotide phosphorylase, DEAD-box helicases, and additional factors in the RNA-degrading complex.

Genes
RCF98_12740: RNA pyrophosphohydrolase [K08311; EC 3.6.1.-]
RCF98_02520: Rne/Rng family ribonuclease [K08300; EC 3.1.26.12]
RCF98_00495: DEAD/DEAH box helicase [K03732; EC 5.6.2.7]
eno (RCF98_14625): phosphopyruvate hydratase [K01689; EC 4.2.1.11]
pnp (RCF98_15440): polyribonucleotide nucleotidyltransferase [K00962; EC 2.7.7.8]
RCF98_00960: DEAD/DEAH box helicase [K11927; EC 5.6.2.7]
rnr (RCF98_03080): ribonuclease R [K12573; EC 3.1.13.1]
RCF98_11155: DEAD/DEAH box helicase [K05592; EC 5.6.2.7]
recQ (RCF98_07695): DNA helicase RecQ [K03654; EC 5.6.2.4]
rho (RCF98_10950): transcription termination factor Rho [K03628]
dnaK (RCF98_15395): molecular chaperone DnaK [K04043]
groL (RCF98_02995): chaperonin GroEL [K04077; EC 5.6.1.7]
hfq (RCF98_10960): RNA chaperone Hfq [K03666]
ppk1 (RCF98_15200): polyphosphate kinase 1 [K00937; EC 2.7.4.1]
ppk2 (RCF98_09890): polyphosphate kinase 2 [K22468; EC 2.7.4.34]
ppk2 (RCF98_14910): polyphosphate kinase 2 [K22468; EC 2.7.4.34]
pcnB (RCF98_15085): polynucleotide adenylyltransferase PcnB [K00970; EC 2.7.7.19]
